Pathway: Folate biosynthesis - Herbinix luporum
KEGG pathway hsd00790
Organism: Herbinix luporum (Prokaryotes > Bacteria > Clostridia > Herbinix)
Derived from the reference map by orthology, which does not show that the pathway is active here.
Class: Metabolism > Metabolism of cofactors and vitamins

[Reactions]
- Dihydropteroate => Dihydrofolate. ATP + Dihydropteroate + L-Glutamate <=> ADP + Orthophosphate + Dihydrofolate (R02237, EC 6.3.2.12, 6.3.2.17). Catalysed by dihydrofolate synthase / folylpolyglutamate synthase: SD1D_1589.
- Dihydrofolate <=> Tetrahydrofolate. Tetrahydrofolate + NAD+ <=> Dihydrofolate + NADH + H+ (R00936, EC 1.5.1.3). Catalysed by dihydrofolate reductase: SD1D_0457.
- Dihydrofolate <=> Tetrahydrofolate. Tetrahydrofolate + NADP+ <=> Dihydrofolate + NADPH + H+ (R00939, EC 1.5.1.3). Catalysed by dihydrofolate reductase: SD1D_0457.
- GTP => 2,5-Diamino-6-(5-phospho-D-ribosylamino)pyrimidin-4(3H)-one. GTP + 4 H2O <=> Formate + 2,5-Diamino-6-(5-phospho-D-ribosylamino)pyrimidin-4(3H)-one + 2 Orthophosphate (R00425, EC 3.5.4.25). Catalysed by 3,4-dihydroxy 2-butanone 4-phosphate synthase / GTP cyclohydrolase II: ribBA (SD1D_1362).
- Dihydrofolate <=> Folate. Dihydrofolate + NAD+ <=> Folate + NADH + H+ (R02235, EC 1.5.1.3). Catalysed by dihydrofolate reductase: SD1D_0457.
- Folate => Tetrahydrofolate. Tetrahydrofolate + 2 NAD+ <=> Folate + 2 NADH + 2 H+ (R00937, EC 1.5.1.3). Catalysed by dihydrofolate reductase: SD1D_0457.
- Tetrahydrofolate <=> THF-L-glutamate. ATP + Tetrahydrofolate + L-Glutamate <=> ADP + Orthophosphate + THF-L-glutamate (R00942, EC 6.3.2.17). Catalysed by dihydrofolate synthase / folylpolyglutamate synthase: SD1D_1589.
- Folate => Tetrahydrofolate. Tetrahydrofolate + 2 NADP+ <=> Folate + 2 NADPH + 2 H+ (R00940, EC 1.5.1.3). Catalysed by dihydrofolate reductase: SD1D_0457.
- Dihydrofolate <=> Folate. Dihydrofolate + NADP+ <=> Folate + NADPH + H+ (R02236, EC 1.5.1.3). Catalysed by dihydrofolate reductase: SD1D_0457.
- 7,8-Dihydrobiopterin => Tetrahydrobiopterin. Tetrahydrobiopterin + NADP+ <=> 7,8-Dihydrobiopterin + NADPH + H+ (R11765, EC 1.5.1.3). Catalysed by dihydrofolate reductase: SD1D_0457.
- THF-polyglutamate <=> THF-polyglutamate. ATP + THF-polyglutamate(n) + L-Glutamate <=> ADP + Orthophosphate + THF-polyglutamate(n+1) (R04241, EC 6.3.2.17). Catalysed by dihydrofolate synthase / folylpolyglutamate synthase: SD1D_1589.
